EMBL GEMs Turicella otitidis ATCC 51513: genome-scale metabolic model of Turicella otitidis ATCC 51513
Built automatically with CarveMe from the RefSeq genome (Machado et al. 2018, PMID 30192979).

The model has 1053 reactions, 810 metabolites and 486 genes. Metabolites by compartment: cytosol 599, extracellular space 115, periplasm 96.
The model file names no subsystems; reactions are grouped by the subsystem or pathway that their identifiers have in BiGG, VMH, KEGG or MetaCyc, so a group may be only a fragment of its pathway.

Subsystems (reactions, genes):
- Exchange and demand reactions: 117, 0
- Cofactor and Prosthetic Group Biosynthesis: 92, 74
- Transport, Inner Membrane: 90, 40
- Nucleotide Salvage Pathway: 67, 35
- Transport: 60, 46
- Cell Envelope Biosynthesis: 50, 28
- Membrane Lipid Metabolism: 42, 8
- Transport, extracellular: 40, 19
- Glycerophospholipid metabolism: 34, 7
- Alternate Carbon Metabolism: 33, 22
- Transport, Outer Membrane Porin: 21, 0
- Arginine and proline metabolism: 21, 19
- Tyrosine, Tryptophan, and Phenylalanine Metabolism: 20, 16
- Purine and Pyrimidine Biosynthesis: 19, 19
- Inorganic Ion Transport and Metabolism: 18, 5
- Valine, leucine, and isoleucine metabolism: 17, 12
- Reactions with no subsystem: 16, 9
- Histidine metabolism: 14, 15
- Glycolysis / Gluconeogenesis: 14, 17
- Transport, Outer Membrane: 13, 0
- Methionine Metabolism: 12, 10
- Threonine and Lysine Metabolism: 12, 14
- Folate Metabolism: 10, 8
- Pyruvate metabolism: 9, 9
- Oxidative Phosphorylation: 9, 13
- Membrane Metabolism: 9, 1
- Citric Acid Cycle: 8, 8
- Pentose phosphate pathway: 8, 7
- Murein Recycling: 7, 6
- Cysteine Metabolism: 7, 10
- Redox Metabolism: 6, 4
- Lysine metabolism: 6, 4
- Phosphate and sulfur: 6, 1
- Glycine and Serine Metabolism: 6, 7
- 4 hydroxyphenylacetate catabolism: 5, 2
- Alanine and Aspartate Metabolism: 5, 6
- Sulfur metabolism: 5, 3
- TCA cycle: 4, 3
- Amino Acid Metabolism: 4, 4
- Carbohydrates and related molecules: 4, 0
- Methylglyoxal Metabolism: 4, 2
- Polyprenyl Metabolism: 4, 1
- Fatty acid activation: 4, 2
- Galactose metabolism: 4, 1
- Lipopolysaccharide Biosynthesis / Recycling: 4, 0
- Tyrosine metabolism: 3, 1
- Lipids: 3, 1
- Vitamins and Cofactor Biosynthesis: 3, 3
- Fatty Acid Metabolism: 3, 0
- Central Metabolism: 3, 5
- Glyoxylate Metabolism: 3, 1
- Nitrogen metabolism: 3, 3
- Murein Biosynthesis: 3, 5
- Anaplerotic Reactions: 3, 4
- Nucleotide Metabolism: 2, 2
- Glycine, serine and threonine metabolism: 2, 2
- Aromatic Compound degradation: 2, 0
- Butanoate metabolism: 2, 3
- Pyrimidine metabolism: 2, 1
- Purine metabolism: 2, 1
- Folate biosynthesis: 2, 0
- Riboflavin metabolism: 2, 2
- Glutamate metabolism: 2, 3
- Amino acids and related molecules: 2, 1
- Fructose and mannose metabolism: 2, 2
- Propanoate metabolism: 2, 1
- NAD Metabolism: 2, 1
- Biomass and maintenance functions: 2, 3
- Gluconeogenesis: 2, 1
- Respiration: 2, 1
- Cofactor Metabolism: 2, 2
- Benzoate degradation: 1, 1
- Aminosugars metabolism: 1, 1
- Thiamine metabolism: 1, 1
- Coenzymes and prosthetic groups: 1, 1
- IMP Biosynthesis: 1, 3
- Glycerolipid metabolism: 1, 1
- beta-Alanine metabolism: 1, 0
- Alternate Carbon and Nitrogen source, Amines and Polyamines Metabolism: 1, 1
- Other Amino Acid Metabolism: 1, 1
- UTP/CTP de novo Synthesis: 1, 1
- Phenylacetyl-CoA pathway: 1, 0
- Valine, leucine and isoleucine degradation: 1, 0
- Fatty Acid Degradation: 1, 1
- Energy Metabolism: 1, 0
- Fatty acid synthesis: 1, 0
- Membrane bioenergetics: 1, 0
- One carbon pool by folate: 1, 2
- Glyoxylate and dicarboxylate metabolism: 1, 0
- Glycine, serine, alanine, and threonine metabolism: 1, 1
- Channel-type facilitator: 1, 3
- Inositol phosphate metabolism: 1, 1
- Inositol Metabolism: 1, 1
- Nicotinate and nicotinamide metabolism: 1, 1
- Other: 1, 0
- Phenylalanine metabolism: 1, 0
- CoA Biosynthesis: 1, 1
- Nucleotides: 1, 2
- Glycogen and sucrose metabolism: 1, 0
- Oxidoreduction of electron transfer metabolites: 1, 1
- FUM transport: 1, 1
- Cofactor and Prosthetic Group Metabolism: 1, 3
- Tryptophan metabolism: 1, 1

Biomass reaction Biomass reaction: 0.000215957 10-Formyltetrahydrofolate + 0.497466 L-Alanine + 0.000215957 S-Adenosyl-L-methionine + 0.286451 L-Arginine + 0.233442 L-Asparagine + 0.233442 L-Aspartate + 52.4155 ATP + 0.00504062 Calcium + 0.00504062 Chloride + 0.000557809 Coenzyme A + 9.68419e-05 Co2+ + 0.129292 CTP + 0.000686609 Cu2+ + 0.0886878 L-Cysteine + 0.0253397 DATP + 0.0261638 DCTP + 0.0261638 DGTP + 0.0253397 DTTP + 0.000215957 Flavin adenine dinucleotide oxidized + 0.00650293 Fe2+ + 0.00756142 Fe3+ + 0.254849 L-Glutamine + 0.254849 L-Glutamate + 0.59329 Glycine + 0.208303 GTP + 47.0666 H2O + 0.0917461 L-Histidine + 0.281354 L-Isoleucine + 0.189029 Potassium + 0.436303 L-Leucine + 0.332324 L-Lysine + 0.148832 L-Methionine + 0.00840103 Magnesium + 0.000215957 5,10-Methylenetetrahydrofolate + 0.000669178 Mn2+ + 9.68419e-05 Menaquinol 8 + 0.00177318 Nicotinamide adenine dinucleotide + 0.000432883 Nicotinamide adenine dinucleotide phosphate + 0.179414 L-Phenylalanine + 0.214074 L-Proline + 0.000215957 Pyridoxal 5'-phosphate + 0.000215957 Riboflavin + 0.208977 L-Serine + 0.004201 Sulfate + 0.000215957 5,6,7,8-Tetrahydrofolate + 0.000215957 Thiamine diphosphate + 0.245675 L-Threonine + 0.0550478 L-Tryptophan + 0.133541 L-Tyrosine + 0.0968419 Undecaprenyl-diphospho-N-acetylmuramoyl-(N-acetylglucosamine)-L-ala-D-glu-meso-2,6-diaminopimeloyl-D-ala-D-ala + 0.139553 UTP + 0.409798 L-Valine + 0.000330231 Zinc => 52.2462 ADP + 52.2462 H+ + 52.242 Phosphate + 0.749462 Diphosphate